A KEGG organism pathway
Organism: Mogibacterium diversum (Prokaryotes > Bacteria > Clostridia > Mogibacterium)
Projected from a reference pathway through KEGG orthologs, so not all of it need apply to this organism.

Interactions and regulation (reference wiring, genes placed by orthology)
C5Q96_03820 [iscS]/C5Q96_03350 [iscS] activates C5Q96_06880 [tusA].
C5Q96_06360 [ynjE] is linked to C5Q96_03820 [iscS]/C5Q96_03350 [iscS] (relation type not given).
C5Q96_03820 [iscS]/C5Q96_03350 [iscS] activates C5Q96_03345 [thiI].
C5Q96_03345 [thiI] binds C5Q96_03440 [thiF].
thiS activates C5Q96_03440 [thiF].

Genes
C5Q96_03820: cysteine desulfurase NifS [K04487; EC 2.8.1.7]
C5Q96_03350: cysteine desulfurase NifS [K04487; EC 2.8.1.7]
C5Q96_06880: SirA family protein [K04085; EC 2.8.1.-]
C5Q96_00920: tRNA 2-thiouridine(34) synthase MnmA [K00566; EC 2.8.1.13]
C5Q96_06360: sulfurtransferase [K21028; EC 2.8.1.11]
C5Q96_03345: tRNA 4-thiouridine(8) synthase ThiI [K03151; EC 2.8.1.4]
thiS (C5Q96_03445): thiamine biosynthesis protein ThiS [K03154]
C5Q96_03440: sulfur carrier protein ThiS adenylyltransferase ThiF [K03148; EC 2.7.7.73]

This pathway is Sulfur relay system - Mogibacterium diversum.
KEGG pathway mdv04122
Class: Genetic Information Processing > Folding, sorting and degradation
